Organism: Zoogloea dura. Proteins placed by automatic annotation (unreviewed entries).

Member. Genes: hypF (HHL15_23365, A0A848G930)
  C-terminal L-cysteinyl-[HypE protein] + carbamoyl phosphate + ATP + H2O = C-terminal S-carboxamide-L-cysteinyl-[HypE protein] + AMP + phosphate + diphosphate + H(+) [RHEA:55636]

Pathway: [NiFe] hydrogenase maturation (protein modification) in Zoogloea dura.
